One subsystem of pAo_NRRL_5589 (panAsp-GEM), a genome-scale metabolic model of Aspergillus oryzae: 17 reactions and 25 genes.

1. Succinate-semialdehyde dehydrogenase, EC 1.2.1.16
   H2O + NAD(+) + succinate semialdehyde → NADH + succinate  (cytoplasm)
   Genes: cluster_1866 or cluster_3598

2. Glutaminyl-tRNA synthetase, EC 6.1.1.18
   ATP + L-glutamine + transfer RNA → AMP + L-glutaminyl-tRNA(Gln) + diphosphate  (mitochondrion)
   Genes: cluster_4941

3. Glutamate decarboxylase, EC 4.1.1.15
   L-glutamate → CO2 + gamma-aminobutyrate  (cytoplasm)
   Genes: cluster_1591 or cluster_1815 or cluster_3238 or cluster_6498

4. Succinate-semialdehyde dehydrogenase, EC 1.2.1.16
   succinate semialdehyde + NADP(+) + H2O → NADPH + succinate  (cytoplasm)
   Genes: cluster_1866 or cluster_3598

5. NADPH-dependent glutamate synthase, EC 1.4.1.13
   2-oxoglutarate + L-glutamine + NADPH → 2 L-glutamate + NADP(+)  (cytoplasm)
   Genes: cluster_228

6. Glutamate dehydrogenase, EC 1.4.1.4
   L-glutamate + H2O + NADP(+) ⇌ 2-oxoglutarate + NADPH + NH3  (cytoplasm)
   Genes: cluster_9170 or cluster_9240

7. NAD-dependent glutamate dehydrogenase, EC 1.4.1.2
   L-glutamate + NAD(+) + H2O ⇌ 2-oxoglutarate + NADH + NH3  (cytoplasm)
   Genes: cluster_1721

8. Glutamine synthetase, EC 6.3.1.2
   ATP + L-glutamate + NH3 → ADP + L-glutamine + phosphate  (cytoplasm)
   Genes: cluster_2814 or cluster_4212 or cluster_6070

9. Glutaminase, EC 3.5.1.2
   L-glutamine + H2O → L-glutamate + NH3  (cytoplasm)
   Genes: cluster_2597 or cluster_3707 or cluster_815

10. Glutamyl-tRNA synthetase, EC 6.1.1.17
   ATP + L-glutamate + transfer RNA → AMP + L-glutamyl-tRNA(Glu) + diphosphate  (cytoplasm)
   Genes: cluster_4488

11. Glucosamine-fructose-6-phosphate aminotransferase, EC 2.6.1.16
   beta-D-fructofuranose 6-phosphate + L-glutamine → D-glucosamine 6-phosphate + L-glutamate  (cytoplasm)
   Genes: cluster_1995

12. Glucosamine-phosphate N-acetyltransferase, EC 2.3.1.4
   acetyl-CoA + D-glucosamine 6-phosphate ⇌ coenzyme A + N-acetyl-D-glucosamine 6-phosphate  (cytoplasm)
   Genes: cluster_16780 or cluster_2805

13. N-acetylglucosamine-phosphate mutase, EC 5.4.2.3
   N-acetyl-D-glucosamine 6-phosphate ⇌ N-acetyl-D-glucosamine 1-phosphate  (cytoplasm)
   Genes: cluster_6707

14. Glutaminyl-tRNA synthetase, EC 6.1.1.18
   ATP + L-glutamine + transfer RNA → AMP + L-glutaminyl-tRNA(Gln) + diphosphate  (cytoplasm)
   Genes: cluster_5173

15. NAD-dependent glutamate dehydrogenase, EC 1.4.1.2
   L-glutamate + NAD(+) + H2O ⇌ 2-oxoglutarate + NADH + NH3  (mitochondrion)
   Genes: cluster_1721

16. 4-aminobutyrate aminotransferase, EC 2.6.1.19
   2-oxoglutarate + gamma-aminobutyrate → L-glutamate + succinate semialdehyde  (mitochondrion)
   Genes: cluster_8277

17. Glutamyl-tRNA synthetase, EC 6.1.1.17
   ATP + L-glutamate + transfer RNA → AMP + L-glutamyl-tRNA(Glu) + diphosphate  (mitochondrion)
   Genes: cluster_5667

Subsystem: Glutamate and glutamine metabolism